Organism: Oryza punctata

Inferred computationally, by protein orthology, from the curated rice pathway; names of forms and residue numbers follow that pathway's proteins.

Steps (the source gives no order):

Step 1: Aromatic-L-amino-acid decarboxylase
Inputs: L-Trp
Outputs: CO2 + tryptamine
Compartment: cytosol
Catalyst: Tryptophan decarboxylase, aromatic-L-amino-acid decarboxylase activity (EC 4.1.1.28)
Where:
  L-Trp = L-tryptophan zwitterion
  Tryptophan decarboxylase = any of OPUNC08G02340, OPUNC05G19990, OPUNC01G31410, OPUNC10G07910, OPUNC08G02330, Homologues of Tryptophan decarboxylase (LOC_OS07G25590.1)
  Homologues of Tryptophan decarboxylase (LOC_OS07G25590.1) = any of OPUNC07G11090
Leads on, in another pathway, to: Strictosidine synthase; tryptamine+H2O+O2->ammonia+indole acetaldehyde+H2O2; tryptamine+O2+NADPH->N-hydroxyl-tryptamine+H2O+NADP+

Step 2: serotonin+caffeoyl-CoA->H++caffeoylserotonin+coenzyme A
Inputs: 5HT + caffeoyl-CoA
Outputs: H+ + caffeoylserotonin + CoA-SH
Compartment: cytosol
Catalyst: OPUNC03G03680, hydroxycinnamoyltransferase activity
Where:
  5HT = serotonin(1+)
  CoA-SH = coenzyme A(4-)

Step 3: feruloyl-CoA+serotonin->H++feruloylserotonin+coenzyme A
Inputs: feruloyl-CoA + 5HT
Outputs: H+ + feruloylserotonin + CoA-SH
Compartment: cytosol
Where:
  feruloyl-CoA = trans-feruloyl-CoA

Step 4: 4-coumaroyl-CoA+serotonin->H++p-coumaroylserotonin+coenzyme A
Inputs: 4-coumaroyl-CoA + 5HT
Outputs: H+ + p-coumaroylserotonin + CoA-SH
Compartment: cytosol

Step 5: serotonin+(E)-cinnamoyl-CoA->H++cinnamoylserotonin+coenzyme A
Inputs: 5HT + (E)-cinnamoyl-CoA
Outputs: H+ + cinnamoylserotonin + CoA-SH
Compartment: cytosol

Genes (7): OPUNC01G31410, OPUNC03G03680, OPUNC05G19990, OPUNC07G11090, OPUNC08G02330, OPUNC08G02340, OPUNC10G07910

These steps make up the pathway: Hydroxycinnamic acid serotonin amides biosynthesis
Plant Reactome R-OPU-1119344; GO: obsolete serotonin biosynthetic process from L-tryptophan (GO:0006587)

Parent pathway: Secondary metabolism